Glycolysis in Nakamurella panacisegetis

Class: Carbohydrate degradation. Proteins placed by automatic annotation (unreviewed entries).

Sub-pathway: D-glyceraldehyde 3-phosphate and glycerone phosphate from D-glucose
Step 2 of 4: glucose-6-phosphate isomerase (EC 5.3.1.9). Genes: pgi (SAMN04515671_4044, A0A1H0SF41)
  alpha-D-glucose 6-phosphate = beta-D-fructose 6-phosphate [RHEA:11816]
Step 3 of 4: diphosphate--fructose-6-phosphate 1-phosphotransferase (EC 2.7.1.90). Genes: pfp (SAMN04515671_4465, A0A1H0T4G9)
  beta-D-fructose 6-phosphate + diphosphate = beta-D-fructose 1,6-bisphosphate + phosphate + H(+) [RHEA:13613]
Step 3 of 4: 6-phosphofructokinase (EC 2.7.1.11). Genes: pfkA (SAMN04515671_1284, A0A1H0KF89)
  beta-D-fructose 6-phosphate + ATP = beta-D-fructose 1,6-bisphosphate + ADP + H(+) [RHEA:16109]
Step 4 of 4: fructose-bisphosphate aldolase (EC 4.1.2.13). Genes: SAMN04515671_1032 (A0A1H0JTH1)
  beta-D-fructose 1,6-bisphosphate = D-glyceraldehyde 3-phosphate + dihydroxyacetone phosphate [RHEA:14729]

Sub-pathway: D-glyceraldehyde 3-phosphate from glycerone phosphate
Step 1 of 1: triose-phosphate isomerase (EC 5.3.1.1). Genes: tpiA (SAMN04515671_3835, A0A1H0S1C5)
  D-glyceraldehyde 3-phosphate = dihydroxyacetone phosphate [RHEA:18585]

Sub-pathway: pyruvate from D-glyceraldehyde 3-phosphate
Step 2 of 5: phosphoglycerate kinase (EC 2.7.2.3). Genes: pgk (SAMN04515671_3836, A0A1H0S1E5)
  (2R)-3-phosphoglycerate + ATP = (2R)-3-phospho-glyceroyl phosphate + ADP [RHEA:14801]
Step 3 of 5: phosphoglycerate mutase (2,3-diphosphoglycerate-dependent) (EC 5.4.2.11); phosphoglycerate mutase (2,3-diphosphoglycerate-independent) (EC 5.4.2.12). Genes: gpmA (SAMN04515671_0900, A0A1H0JG10)
  (2R)-2-phosphoglycerate = (2R)-3-phosphoglycerate [RHEA:15901]
Step 4 of 5: phosphopyruvate hydratase (EC 4.2.1.11). Genes: eno (SAMN04515671_0508, A0A1H0IHE6)
  (2R)-2-phosphoglycerate = phosphoenolpyruvate + H2O [RHEA:10164]
Step 5 of 5: pyruvate kinase (EC 2.7.1.40). Genes: SAMN04515671_3681 (A0A1H0RP80)
  pyruvate + ATP = phosphoenolpyruvate + ADP + H(+) [RHEA:18157]
